# Cell wall organisation > pectin > homogalacturonan > biosynthesis > GAUT1:GAUT7 galacturonosyltransferase heterodimer > component GAUT7

Organism: Oryza sativa Japonica Group
Source: MapMan bin assignment (MapMan store resource 541)

Genes assigned to this bin (5):
- LOC4349640 (probable galacturonosyltransferase 7)
- LOC4339139 (probable galacturonosyltransferase 7)
- LOC4351364 (probable galacturonosyltransferase 7)
- LOC4344307 (probable galacturonosyltransferase 7)
- LOC4332727 (probable galacturonosyltransferase 7)

Identifier: 21.3.1.1.1.2
Parent bin: Cell wall organisation > pectin > homogalacturonan > biosynthesis > GAUT1:GAUT7 galacturonosyltransferase heterodimer
